Organism: Corchorus capsularis. Proteins placed by automatic annotation (unreviewed entries).

Sub-pathway: phosphatidylethanolamine from CDP-diacylglycerol
Step 1 of 2: CDP-diacylglycerol--serine O-phosphatidyltransferase (EC 2.7.8.8). Genes: CCACVL1_20976 (A0A1R3H939)
  a CDP-1,2-diacyl-sn-glycerol + L-serine = a 1,2-diacyl-sn-glycero-3-phospho-L-serine + CMP + H(+) [RHEA:16913]
Step 2 of 2: phosphatidylserine decarboxylase (EC 4.1.1.65). Genes: PSD2 (CCACVL1_01705, A0A1R3KGC4)
  a 1,2-diacyl-sn-glycero-3-phospho-L-serine + H(+) = a 1,2-diacyl-sn-glycero-3-phosphoethanolamine + CO2 [RHEA:20828]

Sub-pathway: phosphatidylethanolamine from ethanolamine
Step 2 of 3: ethanolamine-phosphate cytidylyltransferase (EC 2.7.7.14). Genes: CCACVL1_15224 (A0A1R3I376)
  phosphoethanolamine + CTP + H(+) = CDP-ethanolamine + diphosphate [RHEA:24592]

Not placed at a step:
Other members. Genes: CCACVL1_19898 (A0A1R3HE18)

Pathway: phosphatidylethanolamine biosynthesis (phospholipid metabolism) in Corchorus capsularis.
